Glyoxylate and dicarboxylate metabolism - Onion yellows phytoplasma OY-M
KEGG pathway poy00630
Organism: Onion yellows phytoplasma OY-M (Prokaryotes > Bacteria > Mycoplasmatota > Phytoplasma)
Derived from the reference map by orthology, which does not show that the pathway is active here.
Class: Metabolism > Carbohydrate metabolism

Reactions:
  Glycine => L-Serine. 5,10-Methylenetetrahydrofolate + Glycine + H2O <=> Tetrahydrofolate + L-Serine (R00945, EC 2.1.2.1). Catalysed by glycine hydroxymethyltransferase: glyA (PAM_181).
  Glycine => Ammonia. Glycine + Tetrahydrofolate + NAD+ <=> 5,10-Methylenetetrahydrofolate + Ammonia + CO2 + NADH + H+ (R01221, EC 1.4.1.27). Catalysed by dihydrolipoyl dehydrogenase: lpd (PAM_603).
